Organism: Prevotella pallens ATCC 700821
Category: Metabolite Pathway / Metabolic
Propagated by homology from SMP0002073

Summary
The pathway begins with the introduction of deoxycytidine into the cytosol, either through a nupG symporter or a nupC symporter. Once inside it is deaminated when reacting with a water molecule, a hydrogen ion and a deoxycytidine deaminase resulting in the release of an ammonium and a deoxyuridine. Deoxyuridine can also be imported through a nupG symporter or a nupC symporter. Deoxyuridine can react with an ATP through a deoxyuridine kinase resulting in the release of a ADP , a hydrogen ion and a dUMP. Deoxyuridine can also react with a phosphate through a uracil phosphorylase resulting in the release of a uracil and a deoxy-alpha-D-ribose 1-phosphate. This compound in turn reacts with a thymine through a thymidine phosphorylase resulting in the release of a phosphate and a thymidine. Thymidine in turn reacts with an ATP through a thymidine kinase resulting in a release of an ADP, a hydrogen ion and a dTMP

Proteins
Phospho-N-acetylmuramoyl-pentapeptide-transferase; Nucleoside permease nupG; Thymidine kinase; Cytidine deaminase

Genes in the diagram
mraY2, nupG, tdk, HMPREF9144_2137, cdd

Compounds and other labels in the diagram
5-Thymidylic acid; Adenosine diphosphate; Adenosine triphosphate; Ammonium; Deoxycytidine; Deoxyribose 1-phosphate; Deoxyuridine; Hydrogen Ion; Magnesium; Phosphate; Phospho-N-acetylmuramoyl-pentapeptide-transferase; Thymidine; Thymine; Uracil; Water

Reactions among these elements
1. Thymidine + Adenosine triphosphate => 5-Thymidylic acid + Adenosine diphosphate + Hydrogen Ion; catalysed by thymidine kinase
2. Deoxycytidine + Water + Hydrogen Ion => Ammonium + Deoxyuridine; catalysed by cytidine deaminase
3. Deoxyuridine + Adenosine triphosphate => dUMP + Adenosine diphosphate; catalysed by thymidine kinase

Pathway: Salvage Pathways of Pyrimidine Deoxyribonucleotides (SMP0478316)